Organism: Prodigiosinella confusarubida. Proteins placed by automatic annotation (unreviewed entries).

Member: acyl phosphate:glycerol-3-phosphate acyltransferase (EC 2.3.1.275). Genes: plsY (Ser39006_007145, A0A2I5T4Y4)
  an acyl phosphate + sn-glycerol 3-phosphate = a 1-acyl-sn-glycero-3-phosphate + phosphate [RHEA:34075]
Member: phosphate acyltransferase (EC 2.3.1.274). Genes: plsX (Ser39006_011770, A0A2I5TJL2)
  a fatty acyl-[ACP] + phosphate = an acyl phosphate + holo-[ACP] [RHEA:42292]

Pathway: phospholipid metabolism (lipid metabolism) in Prodigiosinella confusarubida.
